Organism: Solanum lycopersicum
Source: MapMan bin assignment (PLAZA 5.0)

Genes assigned to this bin (2):
- SGT1-1 (protein SGT1)
- Solyc06g036420.3

MapMan bin: Protein homeostasis > protein quality control > Hsp90 chaperone system > Hsp90-co-chaperone (SGT1)
Identifier: 19.1.6.3
Parent bin: Protein homeostasis > protein quality control > Hsp90 chaperone system
